Clusters of the STRING functional association network
Organism: Macaca mulatta

Glycogen synthase, and Glycogenin glucosyltransferase activity: GYS1, GYS2, GBE1, GYG1, GYG2
Mixed, incl. Trehalose metabolic process, and Yip1 domain: TREH, PGGHG, YIPF6, PUDP, ALKBH3
L-methionine salvage from methylthioadenosine, and Methionine adenosyltransferase complex: TAT, MAT2A, APIP, DIDO1, ADI1, MAT1A, MTAP, ENSMMUP00000051606, MAT2B, MRI1, LOC699388, ENOPH1
L-methionine salvage from methylthioadenosine: APIP, ADI1, MTAP, MRI1, LOC699388, ENOPH1
Methionine adenosyltransferase complex, and Aminotransferases, class-I, pyridoxal-phosphate-binding site: TAT, MAT2A, DIDO1, MAT1A, MAT2B
Mixed, incl. Inositol monophosphatase-like, and Cysteine-tRNA ligase: REC114, TTF2, PAPSS1, ISYNA1, CARS1, BPNT1, SLC1A4, CARS2, LOC706134, IMPA1, MINPP1, ENSMMUP00000066575, IMPAD1, IMPA2, INPP1, SUOX
Inositol monophosphatase, conserved site: ISYNA1, IMPA1, IMPAD1, IMPA2, INPP1
Sulfur metabolism, and Cysteine-tRNA ligase: PAPSS1, CARS1, BPNT1, SLC1A4, CARS2, MINPP1, SUOX
Mixed, incl. Alcohol dehydrogenase (NADP+) activity, and Alditol catabolic process: AKR1E2, LOC713738, AKR7A3, AKR1B10, LANCL1, LOC711690, SORD, VAT1, GK3P, RGN, F7BC73_MACMU, DHRS13, IDNK, AKR7L, AKR1B1, DHDH, ARHGAP42, TKFC, ALDH16A1, GK, HSD17B14, GPD2, DCXR, LOC722798, ENSMMUP00000070018, GK2, AKR1C2, GFOD1, RBP2, LOC114675548
Mixed, incl. Alditol catabolic process, and NADP-retinol dehydrogenase activity: LOC713738, AKR1B10, SORD, GK3P, RGN, DHRS13, IDNK, AKR1B1, DHDH, ARHGAP42, TKFC, GK, HSD17B14, GPD2, DCXR, LOC722798, ENSMMUP00000070018, GK2, GFOD1, RBP2, LOC114675548
Alditol catabolic process, and Fructose biosynthesis: AKR1B10, SORD, GK3P, AKR1B1, DHDH, TKFC, GK, GPD2, DCXR, GK2
Alditol catabolic process: GK3P, TKFC, GK, GPD2, GK2
Fructose biosynthesis, and Xylulose metabolic process: AKR1B10, SORD, AKR1B1, DHDH, DCXR
Retinal metabolic process, and Estrogen biosynthesis: LOC713738, DHRS13, HSD17B14, LOC722798, ENSMMUP00000070018, RBP2, LOC114675548
NADP-dependent oxidoreductase domain: AKR1E2, AKR7A3, LOC711690, AKR7L, AKR1C2
Pyrroline-5-carboxylate reductase, and Prolyl 4-hydroxylase alpha-subunit, N-terminal: P4HA2, P4HA1, PRODH2, F6ZGT2_MACMU, PYCR1
Aromatic amino acid family catabolic process, and Indole-containing compound biosynthetic process: FAHD1, TPH1, TPH2, PCBD1, SPR, PAH, LOC704637, HPD, KYAT3, AANAT, IDO2, AADAT, TDO2, IDO1, QDPR, KMO, GCHFR, HGD, AFMID, GSTZ1, KYNU, ACMSD, FAH, LOC114669848, HAAO, INMT, LOC717142, ASMT, PCBD2
Phenylalanine and tyrosine metabolism, and Tryptophan 5-monooxygenase: FAHD1, TPH1, TPH2, PCBD1, SPR, PAH, LOC704637, HPD, QDPR, GCHFR, HGD, GSTZ1, FAH, LOC114669848, PCBD2
Oxidoreductase activity, acting on paired donors, with incorporation or reduction of molecular oxygen, reduced pteridine as one donor, and incorporation of one atom of oxygen: TPH1, TPH2, PCBD1, QDPR, PCBD2
Tyrosine catabolism: FAHD1, HPD, HGD, GSTZ1, FAH
Tryptophan catabolism, and Melatonin biosynthesis: KYAT3, AANAT, IDO2, AADAT, TDO2, IDO1, KMO, AFMID, KYNU, ACMSD, HAAO, INMT, LOC717142, ASMT
L-kynurenine metabolic process: AADAT, KMO, AFMID, KYNU, LOC717142
Homologous DNA Pairing and Strand Exchange, and Mismatched DNA binding: TOPBP1, SPO11, RPA3, MSH4, XRCC2, GPR83, ATM, BARD1, BRCA2, ATR, TP53, BRIP1, RAD51C, ATRIP, XPA, RAD9B, TOP3A, ERCC4, RAD51B, TP53BP1, RAD9A, RPA2, RAD52, BLM, MLH1, WRN, MSH6, NBN, XRCC3, RAD51, MSH5, BRCA1, PMS2, BIVM, MSH2, CHEK1, CHEK2, EXO1, RPA1, PAXIP1, CLSPN, RAD1, MSH3, RBBP8, RAD50, ERCC1, PMS1, PALB2, RHNO1, DNA2, MLH3, TDRD3, TOP3B, RMI1, ENSMMUP00000069269, RMI2, PWWP2A
Tryptophan 2,3-dioxygenase activity, and Melatonin biosynthesis: AANAT, IDO2, TDO2, IDO1, ASMT
Homologous DNA Pairing and Strand Exchange, and Thymocyte apoptotic process: TOPBP1, RPA3, XRCC2, GPR83, ATM, BARD1, BRCA2, ATR, TP53, BRIP1, RAD51C, ATRIP, RAD9B, TOP3A, RAD51B, TP53BP1, RAD9A, RPA2, RAD52, BLM, WRN, NBN, XRCC3, RAD51, BRCA1, CHEK1, CHEK2, EXO1, RPA1, PAXIP1, CLSPN, RAD1, RBBP8, RAD50, PALB2, RHNO1, DNA2, TDRD3, TOP3B, RMI1, ENSMMUP00000069269, RMI2, PWWP2A
Homologous DNA Pairing and Strand Exchange, and Rad52 family: RPA3, XRCC2, GPR83, ATM, BARD1, BRCA2, ATR, TP53, RAD51C, TOP3A, RAD51B, TP53BP1, RPA2, RAD52, BLM, WRN, NBN, XRCC3, RAD51, BRCA1, CHEK1, CHEK2, EXO1, RPA1, PAXIP1, RBBP8, RAD50, PALB2, DNA2, TDRD3, TOP3B, RMI1, ENSMMUP00000069269, RMI2, PWWP2A
Resolution of D-loop Structures through Holliday Junction Intermediates, and Replicative senescence: XRCC2, GPR83, ATM, BARD1, BRCA2, ATR, TP53, RAD51C, RAD51B, RAD52, WRN, NBN, XRCC3, RAD51, BRCA1, CHEK1, CHEK2, EXO1, RBBP8, RAD50, PALB2, DNA2, ENSMMUP00000069269
Resolution of D-loop Structures through Holliday Junction Intermediates: XRCC2, GPR83, BARD1, BRCA2, RAD51C, RAD51B, RAD52, WRN, NBN, XRCC3, RAD51, BRCA1, EXO1, RBBP8, RAD50, PALB2, DNA2, ENSMMUP00000069269
Valine, leucine and isoleucine degradation, and Fatty acid beta-oxidation: ACAA1, HMGCLL1, BDH1, HADHA, ECHDC2, HMGCR, ACADM, ACADVL, ETFA, ALDH6A1, F6TB05_MACMU, ACAT2, ACSS3, ECI2, AUH, HPDL, ACADS, HMGCS2, HADH, ETFB, HIBADH, ACADSB, F7CFF5_MACMU, PCCB, MMUT, BDH2, IVD, OXCT1, PCCA, ECHS1, HMGCL, MCCC1, MCCC2, HADHB, ACAA2, HIBCH, HMGCS1, ETFDH, SMIM44, MCEE, ECHDC1, ACOX1, ENSMMUP00000068676, CARTPT, ECI1, CRYL1, ACAD8, AACS, EHHADH
Fatty acid beta-oxidation, and Ketone body metabolism: ACAA1, HMGCLL1, BDH1, HADHA, ECHDC2, HMGCR, ACADM, ACADVL, ETFA, ALDH6A1, F6TB05_MACMU, ACAT2, ACSS3, ECI2, AUH, ACADS, HMGCS2, HADH, ETFB, HIBADH, ACADSB, F7CFF5_MACMU, BDH2, OXCT1, ECHS1, HMGCL, HADHB, ACAA2, HIBCH, HMGCS1, ETFDH, SMIM44, ECHDC1, ACOX1, CARTPT, ECI1, CRYL1, ACAD8, AACS, EHHADH
Fatty acid beta-oxidation, and Valine catabolic process: ACAA1, HADHA, ECHDC2, ACADM, ACADVL, ETFA, ALDH6A1, F6TB05_MACMU, ACSS3, ECI2, AUH, ACADS, HADH, ETFB, HIBADH, ACADSB, F7CFF5_MACMU, ECHS1, HADHB, ACAA2, HIBCH, ETFDH, SMIM44, ECHDC1, ACOX1, CARTPT, ECI1, CRYL1, ACAD8, EHHADH
Resolution of D-loop Structures through Holliday Junction Intermediates: GPR83, BARD1, RAD52, WRN, NBN, RAD51, BRCA1, EXO1, RBBP8, RAD50, DNA2, ENSMMUP00000069269
Mixed, incl. Mitochondrial fatty acid beta-oxidation of saturated fatty acids, and Valine catabolic process: ACAA1, HADHA, ACADM, ACADVL, ETFA, ALDH6A1, ACSS3, ECI2, ACADS, HADH, ETFB, HIBADH, ACADSB, F7CFF5_MACMU, ECHS1, HADHB, ACAA2, HIBCH, ETFDH, ECHDC1, ACOX1, ECI1, ACAD8, EHHADH
Beta oxidation of hexanoyl-CoA to butanoyl-CoA, and Beta-oxidation of very long chain fatty acids: ACAA1, HADHA, ACADVL, ALDH6A1, ACSS3, ECI2, ACADS, HADH, ACADSB, F7CFF5_MACMU, ECHS1, HADHB, ACAA2, ECHDC1, ACOX1, ECI1, ACAD8, EHHADH
Beta oxidation of hexanoyl-CoA to butanoyl-CoA, and Beta-oxidation of very long chain fatty acids: ACAA1, HADHA, ACADVL, ALDH6A1, ACSS3, ACADS, HADH, ECHS1, HADHB, ACAA2, ECHDC1, ACOX1, EHHADH
Beta-oxidation of very long chain fatty acids, and Beta oxidation of butanoyl-CoA to acetyl-CoA: ACAA1, ACADS, ECHDC1, ACOX1, EHHADH
Beta oxidation of lauroyl-CoA to decanoyl-CoA-CoA, and long-chain-acyl-CoA dehydrogenase activity: HADHA, ACADVL, HADH, ECHS1, HADHB, ACAA2
DNA recombinase assembly, and T-circle formation: RAD52, WRN, RAD51, EXO1, DNA2
delta(3)-delta(2)-enoyl-CoA isomerase activity, and Acyl-CoA dehydrogenase, C-terminal domain: ECI2, ACADSB, F7CFF5_MACMU, ECI1, ACAD8
Synthesis and degradation of ketone bodies: HMGCLL1, BDH1, HMGCR, ACAT2, HMGCS2, BDH2, OXCT1, HMGCL, HMGCS1, AACS
